Organism: Actinocatenispora thailandica. Proteins placed by automatic annotation (unreviewed entries).

Member: fructose-bisphosphatase (EC 3.1.3.11). Genes: glpX (Athai_05720, A0A7R7DJZ4)
  beta-D-fructose 1,6-bisphosphate + H2O = beta-D-fructose 6-phosphate + phosphate [RHEA:11064]
Member: glucose-6-phosphate isomerase (EC 5.3.1.9). Genes: pgi (Athai_41000, A0A7R7DRR5)
  alpha-D-glucose 6-phosphate = beta-D-fructose 6-phosphate [RHEA:11816]
Member: triose-phosphate isomerase (EC 5.3.1.1). Genes: tpiA (Athai_25740, A0A7R7DP26)
  D-glyceraldehyde 3-phosphate = dihydroxyacetone phosphate [RHEA:18585]

Pathway: gluconeogenesis (carbohydrate biosynthesis) in Actinocatenispora thailandica.
